tRNA modification in Pseudopuniceibacterium antarcticum HQ09

Genome GCF_014899185.1 (Alphaproteobacteria); 36 of 67 orthologous groups present.

- DusA, tRNA-dihydrouridine synthase (COG0042; EC 1.3.1.91): F3W81_RS01945 (WP_264298883.1, 324 aa), F3W81_RS03475 (WP_193082278.1, 336 aa)
- MiaA, tRNA A37 N6-isopentenylltransferase MiaA (COG0324; EC 2.5.1.75): F3W81_RS05270 (WP_226941956.1, 291 aa)
- MiaB, tRNA A37 methylthiotransferase MiaB (COG0621; EC 2.8.4.3): F3W81_RS12000 (WP_193079400.1, 440 aa), F3W81_RS14105 (WP_193079770.1, 418 aa), F3W81_RS18200 (WP_193080810.1, 460 aa)
- TsaB, tRNA A37 threonylcarbamoyladenosine modification protein TsaB (COG1214): F3W81_RS12580 (WP_193079500.1, 211 aa)
- TsaC, tRNA A37 threonylcarbamoyladenosine synthetase subunit TsaC/SUA5/YrdC (COG0009; EC 2.7.7.87): F3W81_RS20050 (WP_193081306.1, 319 aa)
- TsaD, tRNA A37 threonylcarbamoyltransferase TsaD (COG0533; EC 2.3.1.234): F3W81_RS14980 (WP_193079925.1, 363 aa)
- TsaE, tRNA A37 threonylcarbamoyladenosine biosynthesis protein TsaE (COG0802): F3W81_RS15045 (WP_193079938.1, 161 aa)
- TrmB, tRNA G46 N7-methylase TrmB (COG0220; EC 2.1.1.33): F3W81_RS12040 (WP_193079407.1, 237 aa)
- MnmA, tRNA U34 2-thiouridine synthase MnmA/TrmU, contains the PP-loop ATPase domain (COG0482; EC 2.8.1.13): F3W81_RS05205 (WP_193082587.1, 380 aa)
- MnmC, tRNA U34 5-methylaminomethyl-2-thiouridine-forming methyltransferase MnmC (COG4121; EC 2.1.1.61): F3W81_RS13595 (WP_193079676.1, 221 aa)
- MnmE, tRNA U34 5-carboxymethylaminomethyl modifying GTPase MnmE/TrmE (COG0486): F3W81_RS15145 (WP_193079957.1, 430 aa)
- MnmG, tRNA U34 5-carboxymethylaminomethyl modifying enzyme MnmG/GidA (COG0445): F3W81_RS15150 (WP_226941702.1, 622 aa)
- PcnB, tRNA nucleotidyltransferase/poly(A) polymerase (COG0617; EC 2.7.7.72): F3W81_RS15260 (WP_193079980.1, 385 aa)
- QueA, S-adenosylmethionine:tRNA-ribosyltransferase-isomerase (queuine synthetase) (COG0809; EC 2.4.99.17): F3W81_RS02685 (WP_193082136.1, 351 aa)
- QueC, 7-cyano-7-deazaguanine synthase (queuosine biosynthesis) (COG0603; EC 6.3.4.20): F3W81_RS03840 (WP_193082344.1, 233 aa)
- QueD, 6-pyruvoyl-tetrahydropterin synthase (COG0720; EC 4.1.2.50): F3W81_RS03835 (WP_193082343.1, 117 aa)
- QueE, 7-carboxy-7-deazaguanine synthase NrdG/QueE (COG0602; EC:4.3.99.3): F3W81_RS03830 (WP_193082342.1, 236 aa)
- QueFC, NADPH-dependent 7-cyano-7-deazaguanine reductase QueF, C-terminal domain (COG0780; EC 1.7.1.13): F3W81_RS03825 (WP_193082341.1, 153 aa)
- QueG, Epoxyqueuosine reductase QueG (queuosine biosynthesis) (COG1600; EC 1.17.99.6): F3W81_RS15710 (WP_193080109.1, 346 aa)
- SpoU, tRNA G18 (ribose-2'-O)-methylase SpoU (COG0566; EC 2.1.1.34): F3W81_RS01440 (WP_193081876.1, 258 aa)
- TadA, tRNA(Arg) A34 adenosine deaminase TadA (COG0590; EC 3.5.4.33): F3W81_RS00680 (WP_193081679.1, 149 aa), F3W81_RS10890 (WP_193079193.1, 162 aa)
- RluF, tRNA(Tyr)-35 pseudouridylate synthase RluF (COG1187): F3W81_RS00675 (WP_193081677.1, 508 aa), F3W81_RS01580 (WP_193081914.1, 192 aa), F3W81_RS16920 (WP_193080446.1, 244 aa)
- Tgt, Queuine/archaeosine tRNA-ribosyltransferase (COG0343; EC 2.4.2.29): F3W81_RS06915 (WP_193082884.1, 376 aa)
- TilS, tRNA(Ile)-lysidine synthase TilS/MesJ or tRNA-C32 2-thiocytidine synthase TtcA (COG0037; EC 6.3.4.19;EC 2.8.1.-): F3W81_RS10350 (WP_226941634.1, 411 aa), F3W81_RS19870 (WP_193081248.1, 287 aa)
- Trm4, tRNA-C34 or C48 C5-methylase Trm4/Trm9 (COG0144; EC:2.1.1.229;EC 2.1.1.-): F3W81_RS05345 (WP_193082613.1, 388 aa), F3W81_RS16290 (WP_264298920.1, 411 aa)
- Trm7, tRNA-C32/G34 (ribose-2'-O)-methylase Trm7 (COG0293; EC 2.1.1.205): F3W81_RS04805 (WP_193082512.1, 251 aa)
- TrmA, tRNA/tmRNA/rRNA uracil-C5-methylase, TrmA/RlmC/RlmD family (COG2265; EC 2.1.1.35;EC 2.1.1.189;EC 2.1.1.190): F3W81_RS15270 (WP_193079982.1, 405 aa)
- TrmFO, Folate-dependent tRNA-U54 methylase TrmFO/GidA (COG1206; EC 2.1.1.74): F3W81_RS05160 (WP_193082578.1, 452 aa)
- TrmJ, tRNA-C32,U32 (ribose-2'-O)-methylase TrmJ or a related methyltransferase (COG0565; EC 2.1.1.200): F3W81_RS04725 (WP_193082498.1, 244 aa)
- Dcm, tRNA-C38 C5-methylase DNMT2/TRDMT1 (COG0270; EC 2.1.1.204): F3W81_RS01775 (WP_226941804.1, 518 aa), F3W81_RS03920 (WP_193082359.1, 682 aa), F3W81_RS06270 (WP_193082770.1, 702 aa), F3W81_RS09960 (WP_193083424.1, 597 aa), F3W81_RS16825 (WP_193080421.1, 515 aa), F3W81_RS19350 (WP_193081130.1, 382 aa), F3W81_RS19365 (WP_193081133.1, 620 aa)
- CmoM, tRNA-U34 5-carboxymethoxyuridine methylase CmoM (COG2227; EC:2.1.1.-): F3W81_RS15325 (WP_193079997.1, 248 aa)
- TapT, tRNA-U47 aminocarboxypropyltransferase TapT (COG1187; EC:2.5.1.25): F3W81_RS00675 (WP_193081677.1, 508 aa), F3W81_RS01580 (WP_193081914.1, 192 aa), F3W81_RS16920 (WP_193080446.1, 244 aa)
- TrmN6, tRNA1(Val) A37 N6-methylase TrmN6 (COG4123; EC 2.1.1.223): F3W81_RS04625 (WP_226941858.1, 193 aa), F3W81_RS20135 (WP_193081337.1, 256 aa)
- Trm14, tRNA-G6 N2-methylase Trm14 (COG0116; EC 2.1.1.256): F3W81_RS03345 (WP_193082256.1, 372 aa)
- TruA, tRNA-U38,U39,U40 pseudouridine synthase TruA (COG0101; EC 5.4.99.12): F3W81_RS08710 (WP_193083202.1, 260 aa)
- TruB, tRNA-U55 pseudouridine synthase TruB (COG0130; EC 5.4.99.25): F3W81_RS16260 (WP_193080262.1, 304 aa)
Not found in this genome: MiaE (COG4445), TcdA (COG1179), Bud32 (COG3642), Pcc1 (COG2892), Trm11 (COG1041), TrmD (COG0336), CCA1 (COG1746), Cgi121 (COG1617), Gcd14 (COG2519), Pus10 (COG1258), SEN2 (COG1676), SelU (COG2603), Tan1 (COG1818), Thg1 (COG4021), TiaS (COG1571), TmcA (COG1444), TmcAL (COG1323), Trl1 (COG5324), Trm5 (COG2520), CmoB (COG0500), TrmK (COG2384), TrmL (COG0219), TrmO (COG1720), TrmR (COG4122), TrmY (COG1901), Trm1 (COG1867), Trm10 (COG2419), TruD (COG0585), Tyw1 (COG0731), Tyw3 (COG1590),  (COG2117)
